Lipid metabolism > fatty acid biosynthesis > citrate shuttle > MPC pyruvate carrier complex > component MPC1
Solanum lycopersicum, MapMan bin assignment (PLAZA 5.0)

Identifier: 5.1.1.5.1
Parent bin: Lipid metabolism > fatty acid biosynthesis > citrate shuttle > MPC pyruvate carrier complex

Genes assigned to this bin (4):
- LOC101244623 (mitochondrial pyruvate carrier 1-like)
- LOC101261937 (mitochondrial pyruvate carrier 1)
- LOC101268113 (mitochondrial pyruvate carrier 1)
- LOC113002609 (mitochondrial pyruvate carrier 1-like protein)
